Adrenal Hyperplasia Type 3 or Congenital Adrenal Hyperplasia Due to 21-Hydroxylase Deficiency (SMP0120671, PW121927)

Organism: Rattus norvegicus
Category: Metabolite Pathway / Disease
Propagated by homology from SMP0000373

Reactions and transport
1. Reduced adrenal ferredoxin + Cholesterol + Hydrogen Ion + Oxygen => Water + Oxidized adrenal ferredoxin + 22b-Hydroxycholesterol; catalysed by Cholesterol side-chain cleavage enzyme, mitochondrial (Cyp11a1); EC 1.14.15.6; in Mitochondrion
2. Reduced adrenal ferredoxin + Hydrogen Ion + 22b-Hydroxycholesterol + Oxygen => Water + Oxidized adrenal ferredoxin + 20a,22b-Dihydroxycholesterol; catalysed by Cholesterol side-chain cleavage enzyme, mitochondrial (Cyp11a1); EC 1.14.15.6; in Mitochondrion
3. 2 Reduced adrenal ferredoxin + 2 Hydrogen Ion + 20a,22b-Dihydroxycholesterol + Oxygen => Pregnenolone + 2 Water + 2 Oxidized adrenal ferredoxin + 4-Methylpentanal; catalysed by Cholesterol side-chain cleavage enzyme, mitochondrial (Cyp11a1); EC 1.14.15.6; in Mitochondrion
4. Pregnenolone + NAD => NADH + Progesterone + Hydrogen Ion; catalysed by 3 beta-hydroxysteroid dehydrogenase type 5; in Endoplasmic Reticulum Membrane
5. Transport: Progesterone [Endoplasmic Reticulum] => Progesterone [Cytoplasm]
6. Reduced adrenal ferredoxin + Progesterone + Oxygen => 11b-Hydroxyprogesterone + Water + Oxidized adrenal ferredoxin; catalysed by Cytochrome P450 11B3, mitochondrial (Cyp11b3); in Mitochondrion
7. Hydrogen Ion + NADPH + Progesterone <=> 5a-Pregnane-3,20-dione + NADP; catalysed by 3-oxo-5-beta-steroid 4-dehydrogenase (Akr1d1); EC 1.3.1.3; in Cytoplasm
8. Reduced adrenal ferredoxin + Cholesterol + Hydrogen Ion + Oxygen => Water + Oxidized adrenal ferredoxin + 20α-Hydroxycholesterol; catalysed by Cholesterol side-chain cleavage enzyme, mitochondrial (Cyp11a1); EC 1.14.15.6; in Mitochondrion
9. 20α-Hydroxycholesterol + Reduced adrenal ferredoxin + Hydrogen Ion + Oxygen => Water + Oxidized adrenal ferredoxin + 20a,22b-Dihydroxycholesterol; catalysed by Cholesterol side-chain cleavage enzyme, mitochondrial (Cyp11a1); EC 1.14.15.6; in Mitochondrion
10. 20α-Hydroxycholesterol + NADPH + Hydrogen Ion + Oxygen => Water + 17a,20a-Dihydroxycholesterol + NADP; catalysed by Steroid 17-alpha-hydroxylase/17,20 lyase (Cyp17a1); in Mitochondrion
11. Reduced adrenal ferredoxin + Hydrogen Ion + 17a,20a-Dihydroxycholesterol + Oxygen => Water + Oxidized adrenal ferredoxin + 4-Methylpentanal + 17a-Hydroxypregnenolone; catalysed by Cholesterol side-chain cleavage enzyme, mitochondrial (Cyp11a1); EC 1.14.15.6; in Mitochondrion
12. NAD + 17a-Hydroxypregnenolone => NADH + 17-Hydroxyprogesterone + Hydrogen Ion; catalysed by 3 beta-hydroxysteroid dehydrogenase type 5; in Endoplasmic Reticulum Membrane
13. Reduced adrenal ferredoxin + 17-Hydroxyprogesterone + Oxygen => Water + Oxidized adrenal ferredoxin + 21-Deoxycortisol; catalysed by Cytochrome P450 11B3, mitochondrial (Cyp11b3); EC 1.14.15.4; in Mitochondrion
14. Oxygen + NADPH + 17a-Hydroxypregnenolone + Hydrogen Ion <=> Water + 17α,21-Dihydroxypregnenolone + NADP; catalysed by Steroid 21-hydroxylase (Cyp21); EC 1.14.99.10; in Endoplasmic Reticulum Membrane
15. NAD + 17α,21-Dihydroxypregnenolone => NADH + Cortexolone + Hydrogen Ion; catalysed by 3 beta-hydroxysteroid dehydrogenase type 5; in Endoplasmic Reticulum Membrane
16. Cortexolone + Reduced adrenal ferredoxin + Oxygen => Cortisol + Water + Oxidized adrenal ferredoxin; catalysed by Cytochrome P450 11B3, mitochondrial (Cyp11b3); EC 1.14.15.4; in Mitochondrion
17. Cortisol + NADP => Cortisone + NADPH + Hydrogen Ion; catalysed by Corticosteroid 11-beta-dehydrogenase isozyme 2 (Hsd11b2); EC 1.1.1.-; in Endoplasmic Reticulum Membrane
18. NADH + Cortisol + Hydrogen Ion <=> NAD + 11b,17a,21-Trihydroxypreg-nenolone; catalysed by 3 beta-hydroxysteroid dehydrogenase type 5; in Endoplasmic Reticulum Membrane
19. Reduced adrenal ferredoxin + 17α,21-Dihydroxypregnenolone + Oxygen => Water + Oxidized adrenal ferredoxin + 11b,17a,21-Trihydroxypreg-nenolone; catalysed by Cytochrome P450 11B3, mitochondrial (Cyp11b3); EC 1.14.15.4; in Mitochondrion
20. Tetrahydrocortisone + NADP <=> Hydrogen Ion + 17a,21-Dihydroxy-5b-pregnane-3,11,20-trione + NADPH; catalysed by 3-alpha-hydroxysteroid dehydrogenase (Akr1c9); in Cytoplasm
21. 17a,21-Dihydroxy-5b-pregnane-3,11,20-trione + NADP <=> Hydrogen Ion + Cortisone + NADPH; catalysed by 3-oxo-5-beta-steroid 4-dehydrogenase (Akr1d1); EC 1.3.1.3; in Cytoplasm
22. Tetrahydrocortisol + NADP <=> Hydrogen Ion + Dihydrocortisol + NADPH; catalysed by 3-alpha-hydroxysteroid dehydrogenase (Akr1c9); in Cytoplasm
23. Dihydrocortisol + NADP <=> Hydrogen Ion + Cortisol + NADPH; catalysed by 3-oxo-5-beta-steroid 4-dehydrogenase (Akr1d1); EC 1.3.1.3; in Cytoplasm
24. 3a-Hydroxy-5b-pregnane-20-one + NADP <=> Hydrogen Ion + 5a-Pregnane-3,20-dione + NADPH; catalysed by 3-alpha-hydroxysteroid dehydrogenase (Akr1c9); in Cytoplasm
25. 11b,21-Dihydroxy-3,20-oxo-5b-pregnan-18-al + NADPH => 3a,11b,21-Trihydroxy-20-oxo-5b-pregnan-18-al + NADP; catalysed by 3-alpha-hydroxysteroid dehydrogenase (Akr1c9); in Cytoplasm
26. 11b,21-Dihydroxy-3,20-oxo-5b-pregnan-18-al + NADP => Aldosterone + NADPH; catalysed by 3-oxo-5-beta-steroid 4-dehydrogenase (Akr1d1); EC 1.3.1.3; in Cytoplasm
27. Tetrahydrocorticosterone + NADP <=> 11b,21-Dihydroxy-5b-pregnane-3,20-dione + NADPH; catalysed by 3-alpha-hydroxysteroid dehydrogenase (Akr1c9); in Cytoplasm
28. Tetrahydrocorticosterone + NADP => 3a,21-Dihydroxy-5b-pregnane-11,20-dione + NADPH + Hydrogen Ion; catalysed by Corticosteroid 11-beta-dehydrogenase isozyme 1 (Hsd11b1); EC 1.1.1.146; in Endoplasmic Reticulum Membrane
29. 3a,21-Dihydroxy-5b-pregnane-11,20-dione + NADP => 21-Hydroxy-5b-pregnane-3,11,20-trione + Hydrogen Ion + NADPH; catalysed by 3-alpha-hydroxysteroid dehydrogenase (Akr1c9); in Cytoplasm
30. Water + 21-Deoxycortisol + Acceptor => Oxygen + Reduced acceptor + 11b-Hydroxyprogesterone; catalysed by Steroid 17-alpha-hydroxylase/17,20 lyase (Cyp17a1); in Endoplasmic Reticulum Membrane
31. Oxygen + Pregnenolone + Reduced acceptor => Water + Acceptor + 21-Hydroxypregnenolone; catalysed by Steroid 21-hydroxylase (Cyp21); EC 1.14.99.10; in Endoplasmic Reticulum Membrane
32. NAD + 21-Hydroxypregnenolone => NADH + Deoxycorticosterone + Hydrogen Ion; catalysed by 3 beta-hydroxysteroid dehydrogenase type 5; in Endoplasmic Reticulum Membrane
33. Reduced adrenal ferredoxin + Deoxycorticosterone + Oxygen => Water + Oxidized adrenal ferredoxin + Corticosterone; catalysed by Cytochrome P450 11B3, mitochondrial (Cyp11b3); EC 1.14.15.4; in Mitochondrion
34. Corticosterone + NADP => 11-Dehydrocorticosterone + NADPH; catalysed by Corticosteroid 11-beta-dehydrogenase isozyme 2 (Hsd11b2); EC 1.1.1.-; in Endoplasmic Reticulum
35. 11-Dehydrocorticosterone => 21-Hydroxy-5b-pregnane-3,11,20-trione; spontaneous; in Cytoplasm
36. Corticosterone => 11b,21-Dihydroxy-5b-pregnane-3,20-dione; spontaneous; in Cytoplasm
37. Reduced adrenal ferredoxin + Oxygen + Corticosterone => Water + Oxidized adrenal ferredoxin + 18-Hydroxycorticosterone; catalysed by Cytochrome P450 11B3, mitochondrial (Cyp11b3); EC 1.14.15.4; in Mitochondrion
38. Reduced adrenal ferredoxin + 18-Hydroxycorticosterone + Oxygen => 2 Water + Oxidized adrenal ferredoxin + Aldosterone; catalysed by Cytochrome P450 11B3, mitochondrial (Cyp11b3); in Mitochondrion
39. Oxygen + Progesterone + Reduced acceptor => Water + 17-Hydroxyprogesterone + Acceptor; catalysed by Steroid 17-alpha-hydroxylase/17,20 lyase (Cyp17a1); in Endoplasmic Reticulum Membrane
40. Oxygen + 17-Hydroxyprogesterone + Reduced acceptor => Water + Acceptor + Cortexolone; catalysed by Steroid 21-hydroxylase (Cyp21); EC 1.14.99.10; in Endoplasmic Reticulum Membrane
41. Oxygen + Pregnenolone + Reduced acceptor => Water + Acceptor + 17a-Hydroxypregnenolone; catalysed by Steroid 17-alpha-hydroxylase/17,20 lyase (Cyp17a1); in Endoplasmic Reticulum Membrane
42. Oxygen + Reduced acceptor + 11b-Hydroxyprogesterone => Water + Corticosterone + Acceptor; catalysed by Steroid 21-hydroxylase (Cyp21); EC 1.14.99.10; in Endoplasmic Reticulum Membrane
43. 21-Deoxycortisol + Oxygen + Reduced acceptor => Water + Acceptor + Cortisol; catalysed by Steroid 21-hydroxylase (Cyp21); EC 1.14.99.10; in Endoplasmic Reticulum Membrane
44. Oxygen + Progesterone + Reduced acceptor => Water + Acceptor + Deoxycorticosterone; catalysed by Steroid 21-hydroxylase (Cyp21); EC 1.14.99.10; in Endoplasmic Reticulum Membrane

Linked pathways
Steroid Biosynthesis (SMP0000023) via Cholesterol

Proteins
Reduced adrenal ferredoxin; Oxidized adrenal ferredoxin; Corticosteroid 11-beta-dehydrogenase isozyme 1 (Hsd11b1, Q6LDH6); Cytochrome P450 11B3, mitochondrial (Cyp11b3, P30100); Steroid 21-hydroxylase (Cyp21, Q64562); Steroid 17-alpha-hydroxylase/17,20 lyase (Cyp17a1, Q6LAE5); 3 beta-hydroxysteroid dehydrogenase type 5; Cholesterol side-chain cleavage enzyme, mitochondrial (Cyp11a1, Q6LDR9); Corticosteroid 11-beta-dehydrogenase isozyme 2 (Hsd11b2, P50233); 3-alpha-hydroxysteroid dehydrogenase (Akr1c9, Q6LDE7); 3-oxo-5-beta-steroid 4-dehydrogenase (Akr1d1, P31210)

Metabolites
11-Dehydrocorticosterone; 11b,17a,21-Trihydroxypreg-nenolone; 11b,21-Dihydroxy-3,20-oxo-5b-pregnan-18-al; 11b,21-Dihydroxy-5b-pregnane-3,20-dione; 11b-Hydroxyprogesterone; 17-Hydroxyprogesterone; 17a,20a-Dihydroxycholesterol; 17a,21-Dihydroxy-5b-pregnane-3,11,20-trione; 17a-Hydroxypregnenolone; 17α,21-Dihydroxypregnenolone; 18-Hydroxycorticosterone; 20a,22b-Dihydroxycholesterol; 20α-Hydroxycholesterol; 21-Deoxycortisol; 21-Hydroxy-5b-pregnane-3,11,20-trione; 21-Hydroxypregnenolone; 22b-Hydroxycholesterol; 3a,11b,21-Trihydroxy-20-oxo-5b-pregnan-18-al; 3a,21-Dihydroxy-5b-pregnane-11,20-dione; 3a-Hydroxy-5b-pregnane-20-one; 4-Methylpentanal; 5a-Pregnane-3,20-dione; Acceptor; Aldosterone; Cholesterol; Cortexolone; Corticosterone; Cortisol; Cortisone; Deoxycorticosterone; Dihydrocortisol; Hydrogen Ion; NAD; NADH; NADP; NADPH; Oxygen; Pregnenolone; Progesterone; Reduced acceptor; Tetrahydrocorticosterone; Tetrahydrocortisol; Tetrahydrocortisone; Water

Summary
Adrenal hyperplasia type 3, also called Congenital adrenal hyperplasia due to 21-hydroxylase deficiency, is caused by a defect in the CYP21A2 gene which codes for Steroid 21-hydroxylase (21-hydroxylase). Steroid 21-hydroxylase catalyzes hydroxylation of 17-hydroxyprogesterone to 11-deoxycortisol in the glucocorticoid pathway from pregnenolone to cortisol. It also catalyzes hydroxylation of progesterone to 11-deoxycorticosterone (DOC) in the mineralocorticoid pathway on its way from pregnenolone to aldosterone. A defect in this enzyme results in accumulation of 17-Hydroxyprogesterone, progesterone and 17a-Hydroxypregnenolone, androstenedione, and testosterone; decreased levels of cortexolone, deoxycorticosterone, aldosterone and cortisol. Symptoms include salt-wasting crises in infancy due to the lack of aldosterone, like spitting, poor weight gain, vomiting, severe dehydration, and circulatory collapse. The high level of testosterone results in virilization and genital ambiguity of female infants.

References
PMID 23044877, PMID 1840601, PMID 1714456, PMID 1922097, PMID 1710579, PMID 1789929, PMID 8550030, PMID 2350348, PMID 1562515, PMID 2129527, PMID 2808402, PMID 15489334, PMID 1508221, PMID 9408081, PMID 2786990, PMID 3264499, PMID 7702752